# Arachidonic acid metabolism - Hevea brasiliensis (rubber tree)
KEGG pathway hbr00590
Organism: Hevea brasiliensis (rubber tree) (Eukaryotes > Plants > Eudicots > Spurge family)
Projected from a reference pathway through KEGG orthologs, so not all of it need apply to this organism.
Class: Metabolism > Lipid metabolism

[Reactions]
* Phosphatidylcholine <=> Arachidonate. Phosphatidylcholine + H2O <=> 1-Acyl-sn-glycero-3-phosphocholine + Arachidonate (R01317, EC 3.1.1.4). Catalysed by secretory phospholipase A2: 110634729; TAG lipase / steryl ester hydrolase / phospholipase A2 / LPA acyltransferase: 110654878, 110639361.
* Prostaglandin H2 <=> Prostaglandin E2 (R02265, EC 5.3.99.3). Catalysed by microsomal prostaglandin-E synthase 2: 110644225, 110655905; cytosolic prostaglandin-E synthase: 110660945.
* Prostaglandin E2 => Prostaglandin F2alpha. Prostaglandin F2alpha + NADP+ <=> Prostaglandin E2 + NADPH + H+ (R02581, EC 1.1.1.184, 1.1.1.189). Catalysed by carbonyl reductase 1: 110659712, 110658924, 110658943, 110633828.
* Leukotriene A4 => Leukotriene B4. Leukotriene A4 + H2O <=> Leukotriene B4 (R03057, EC 3.3.2.6). Catalysed by leukotriene-A4 hydrolase: 110634745.
* Leukotriene C4 => Leukotriene D4. Leukotriene C4 + H2O <=> Leukotriene D4 + L-Glutamate (R09875, EC 3.4.19.14). Catalysed by gamma-glutamyltranspeptidase / glutathione hydrolase / leukotriene-C4 hydrolase: 110646549, 110657731, 110631844.
